# Cell cycle organisation > mitosis and meiosis > metaphase to anaphase transition > Anaphase-Promoting Complex/Cyclosome (APC/C)-dependent ubiquitination

Organism: Aegilops tauschii
Source: MapMan bin assignment (PLAZA 5.0)

Cell cycle organisation > mitosis and meiosis > metaphase to anaphase transition > Anaphase-Promoting Complex/Cyclosome (APC/C)-dependent ubiquitination > APC/C E3 ubiquitin protein ligase complex (15):
AET1Gv20242100, AET1Gv20558500, AET1Gv20994600, AET2Gv20771500, AET3Gv20213600, AET4Gv20010600, AET4Gv20489900, AET4Gv20583700, AET5Gv20065400, AET6Gv20651200, AET6Gv20856200, AET6Gv20912800, AET7Gv20726700, AET7Gv20969100, AET7Gv21059800

Cell cycle organisation > mitosis and meiosis > metaphase to anaphase transition > Anaphase-Promoting Complex/Cyclosome (APC/C)-dependent ubiquitination > E2 ubiquitin-conjugating protein (1):
AET3Gv20421800

Cell cycle organisation > mitosis and meiosis > metaphase to anaphase transition > Anaphase-Promoting Complex/Cyclosome (APC/C)-dependent ubiquitination > activator protein (FZR) (2):
AET4Gv20808500 AET3Gv21235200

Cell cycle organisation > mitosis and meiosis > metaphase to anaphase transition > Anaphase-Promoting Complex/Cyclosome (APC/C)-dependent ubiquitination > activator protein (CDC20) (4):
- AET2Gv20970400
- AET5Gv20466300
- AET6Gv20685300
- AET5Gv20636600

Cell cycle organisation > mitosis and meiosis > metaphase to anaphase transition > Anaphase-Promoting Complex/Cyclosome (APC/C)-dependent ubiquitination > regulatory protein (OSD1/UVI4) (2):
- AET2Gv20752700
- AET6Gv20551400

Identifier: 13.3.3.1
Parent bin: Cell cycle organisation > mitosis and meiosis > metaphase to anaphase transition
Child terms with annotated genes: Cell cycle organisation > mitosis and meiosis > metaphase to anaphase transition > Anaphase-Promoting Complex/Cyclosome (APC/C)-dependent ubiquitination > APC/C E3 ubiquitin protein ligase complex (15); Cell cycle organisation > mitosis and meiosis > metaphase to anaphase transition > Anaphase-Promoting Complex/Cyclosome (APC/C)-dependent ubiquitination > E2 ubiquitin-conjugating protein (1); Cell cycle organisation > mitosis and meiosis > metaphase to anaphase transition > Anaphase-Promoting Complex/Cyclosome (APC/C)-dependent ubiquitination > activator protein (FZR) (2); Cell cycle organisation > mitosis and meiosis > metaphase to anaphase transition > Anaphase-Promoting Complex/Cyclosome (APC/C)-dependent ubiquitination > activator protein (CDC20) (4); Cell cycle organisation > mitosis and meiosis > metaphase to anaphase transition > Anaphase-Promoting Complex/Cyclosome (APC/C)-dependent ubiquitination > regulatory protein (OSD1/UVI4) (2)
